Organism: Coffea arabica. Proteins placed by automatic annotation (unreviewed entries).

Sub-pathway: glutaryl-CoA from L-lysine
Step 6 of 6: dihydrolipoyllysine-residue succinyltransferase (EC 2.3.1.61). Genes: LOC113687991 (A0A6P6S6C7), LOC113690524 (A0A6P6SEP2)
  N(6)-[(R)-dihydrolipoyl]-L-lysyl-[protein] + succinyl-CoA = N(6)-[(R)-S(8)-succinyldihydrolipoyl]-L-lysyl-[protein] + CoA [RHEA:15213]

Not placed at a step:
Other members. Genes: LOC113692537 (A0A6P6SL95), LOC113696997 (A0A6P6T2G0)

Pathway: L-lysine degradation via saccharopine pathway (amino-acid degradation) in Coffea arabica.
